Organism: Agromyces aureus. Proteins placed by automatic annotation (unreviewed entries).

Member: D-alanine--D-alanine ligase (EC 6.3.2.4). Genes: ddl (ATC03_08270, A0A191WET8), ddl (ATC03_19615, A0A191WLI3)
  2 D-alanine + ATP = D-alanyl-D-alanine + ADP + phosphate + H(+) [RHEA:11224]
Member: UDP-N-acetylmuramate dehydrogenase (EC 1.3.1.98). Genes: murB (ATC03_02700, A0A191WKF2)
  UDP-N-acetyl-alpha-D-muramate + NADP(+) = UDP-N-acetyl-3-O-(1-carboxyvinyl)-alpha-D-glucosamine + NADPH + H(+) [RHEA:12248]
Member: glutamate racemase (EC 5.1.1.3). Genes: murI (ATC03_07685, A0A191WEA7)
  L-glutamate = D-glutamate [RHEA:12813]
Member: UDP-N-acetylmuramoyl-L-alanine--D-glutamate ligase (EC 6.3.2.9). Genes: murD (ATC03_11555, A0A191WGF2)
  UDP-N-acetyl-alpha-D-muramoyl-L-alanine + D-glutamate + ATP = UDP-N-acetyl-alpha-D-muramoyl-L-alanyl-D-glutamate + ADP + phosphate + H(+) [RHEA:16429]
Member: UDP-N-acetylglucosamine 1-carboxyvinyltransferase (EC 2.5.1.7). Genes: murA (ATC03_08255, A0A191WEK6)
  phosphoenolpyruvate + UDP-N-acetyl-alpha-D-glucosamine = UDP-N-acetyl-3-O-(1-carboxyvinyl)-alpha-D-glucosamine + phosphate [RHEA:18681]
Member: UDP-N-acetylmuramate--L-alanine ligase (EC 6.3.2.8). Genes: murC (ATC03_11540, A0A191WGA9)
  UDP-N-acetyl-alpha-D-muramate + L-alanine + ATP = UDP-N-acetyl-alpha-D-muramoyl-L-alanine + ADP + phosphate + H(+) [RHEA:23372]
Member: UDP-N-acetylmuramoyl-tripeptide--D-alanyl-D-alanine ligase (EC 6.3.2.10). Genes: murF (ATC03_11565, A0A191WKN9)
  D-alanyl-D-alanine + UDP-N-acetyl-alpha-D-muramoyl-L-alanyl-gamma-D-glutamyl-meso-2,6-diaminopimelate + ATP = UDP-N-acetyl-alpha-D-muramoyl-L-alanyl-gamma-D-glutamyl-meso-2,6-diaminopimeloyl-D-alanyl-D-alanine + ADP + phosphate + H(+) [RHEA:28374]
Member: phospho-N-acetylmuramoyl-pentapeptide-transferase (EC 2.7.8.13). Genes: mraY (ATC03_11560, A0A191WKZ2)
  UDP-N-acetyl-alpha-D-muramoyl-L-alanyl-gamma-D-glutamyl-meso-2,6-diaminopimeloyl-D-alanyl-D-alanine + di-trans,octa-cis-undecaprenyl phosphate = di-trans,octa-cis-undecaprenyl diphospho-N-acetyl-alpha-D-muramoyl-L-alanyl-D-glutamyl-meso-2,6-diaminopimeloyl-D-alanyl-D-alanine + UMP [RHEA:28386]
Member: undecaprenyldiphospho-muramoylpentapeptide beta-N-acetylglucosaminyltransferase (EC 2.4.1.227). Genes: murG (ATC03_11545, A0A191WGH0)
  di-trans,octa-cis-undecaprenyl diphospho-N-acetyl-alpha-D-muramoyl-L-alanyl-D-glutamyl-meso-2,6-diaminopimeloyl-D-alanyl-D-alanine + UDP-N-acetyl-alpha-D-glucosamine = di-trans,octa-cis-undecaprenyl diphospho-[N-acetyl-alpha-D-glucosaminyl-(1->4)]-N-acetyl-alpha-D-muramoyl-L-alanyl-D-glutamyl-meso-2,6-diaminopimeloyl-D-alanyl-D-alanine + UDP + H(+) [RHEA:31227]
Member: lipid II isoglutaminyl synthase (glutamine-hydrolyzing) (EC 6.3.5.13); glutaminase (EC 3.5.1.2). Genes: gatD (ATC03_10370, A0A191WFN8)
  beta-D-GlcNAc-(1->4)-Mur2Ac(oyl-L-Ala-gamma-D-Glu-L-Lys-D-Ala-D-Ala)-di-trans,octa-cis-undecaprenyl diphosphate + L-glutamine + ATP + H2O = beta-D-GlcNAc-(1->4)-Mur2Ac(oyl-L-Ala-D-isoglutaminyl-L-Lys-D-Ala-D-Ala)-di-trans,octa-cis-undecaprenyl diphosphate + L-glutamate + ADP + phosphate + H(+) [RHEA:57928]
  L-glutamine + H2O = L-glutamate + NH4(+) [RHEA:15889]
Other members. Genes: murE (ATC03_11570, A0A191WG48)

Pathway: peptidoglycan biosynthesis (cell wall biogenesis) in Agromyces aureus.
